# Gnat1
Organism: Mus musculus (translated from human by orthology)
Evidence: text mining, prediction, high-throughput screens or automatic expansion of pathway diagrams; not curated as such by hand
Identifier: P20612
Protein name: Guanine nucleotide-binding protein G(t) subunit alpha-1

Text-mined or predicted regulation:
- Transcription factors without a cited paper, each regulates transcription of Gnat1: Ctcf [ENCODE-proximal, PAZAR, DoRothEA confidence D]; Hnf4a [PAZAR, DoRothEA confidence D]; Rad21 [ENCODE-proximal]